A KEGG organism pathway
Organism: Romboutsia hominis (Prokaryotes > Bacteria > Clostridia > Romboutsia)
The steps and any description are KEGG's general ones. This genome's genes are matched to them by orthology.
Only part of this genome's gene assignments is listed here.

## Interactions and regulation (reference wiring, genes placed by orthology)
- FRIFI_2745 [luxS] is linked to R-THMF (relation type not given).

## Genes
- FRIFI_2436: phospholipase C [K01114; EC 3.1.4.3]
- FRIFI_2735: Glutamate decarboxylase beta [K01580; EC 4.1.1.15]
- FRIFI_1565: peptide/nickel transport system ATP-binding protein [K02031]
- FRIFI_1568: peptide/nickel transport system substrate-binding protein [K02035]
- FRIFI_1509: putative spermidine/putrescine transport system ATP-binding protein [K02052]
- FRIFI_1510: putative spermidine/putrescine transport system permease protein [K02053]
- FRIFI_1511: putative spermidine/putrescine transport system permease protein [K02054]
- FRIFI_1512: putative spermidine/putrescine transport system substrate-binding protein [K02055]
- FRIFI_2839: preprotein translocase subunit SecE [K03073]
- FRIFI_0186: preprotein translocase subunit SecG [K03075]
- FRIFI_2873: preprotein translocase subunit SecY [K03076]
- FRIFI_2124: signal recognition particle subunit SRP54 [K03106; EC 3.6.5.4]
- FRIFI_2126: fused signal recognition particle receptor [K03110]
- FRIFI_2413: preprotein translocase subunit YajC [K03210]
- FRIFI_2802: YidC/Oxa1 family membrane protein insertase [K03217]
- FRIFI_1609: host factor-I protein [K03666]
- FRIFI_2745: S-ribosylhomocysteine lyase [K07173; EC 4.4.1.21]
- FRIFI_1696: two-component system, OmpR family, KDP operon response regulator KdpE [K07667]
- FRIFI_2159: two-component system, response regulator, stage 0 sporulation protein A [K07699]
- FRIFI_2336: two-component system, LytTR family, sensor histidine kinase AgrC [K07706; EC 2.7.13.3]
- FRIFI_0082: oligopeptide transport system ATP-binding protein [K10823]
- FRIFI_1894: two-component system, OmpR family, response regulator CiaR [K14983]
- FRIFI_0087: oligopeptide transport system substrate-binding protein [K15580]
- FRIFI_0085: oligopeptide transport system permease protein [K15581]
- FRIFI_0084: oligopeptide transport system permease protein [K15582]
- FRIFI_0083: oligopeptide transport system ATP-binding protein [K15583]
- FRIFI_1591: phospholipase C / alpha-toxin [K16619; EC 3.1.4.3]
- FRIFI_2736: glutamate:GABA antiporter [K20265]

The pathway described above: Quorum sensing - Romboutsia hominis
KEGG pathway rhom02024
Class: Cellular Processes > Cellular community - prokaryotes
